NAD(+) biosynthesis in Enhydra lutris kenyoni

Class: Cofactor biosynthesis. Proteins placed by automatic annotation (unreviewed entries).

Sub-pathway: nicotinamide D-ribonucleotide from 5-phospho-alpha-D-ribose 1-diphosphate and nicotinamide
Step 1 of 1: nicotinamide phosphoribosyltransferase (EC 2.4.2.12). Genes: LOC111155324 (A0A2Y9KDG2)
  beta-nicotinamide D-ribonucleotide + diphosphate = 5-phospho-alpha-D-ribose 1-diphosphate + nicotinamide + H(+) [RHEA:16149]

Sub-pathway: nicotinate D-ribonucleotide from nicotinate
Step 1 of 1: nicotinate phosphoribosyltransferase (EC 6.3.4.21). Genes: LOC111146586 (A0A2Y9JA73)
  5-phospho-alpha-D-ribose 1-diphosphate + nicotinate + ATP + H2O = nicotinate beta-D-ribonucleotide + ADP + phosphate + diphosphate [RHEA:36163]

Sub-pathway: quinolinate from L-kynurenine
Step 1 of 3: kynurenine 3-monooxygenase (EC 1.14.13.9). Genes: LOC111150863 (A0A2Y9JTA1)
  L-kynurenine + NADPH + O2 + H(+) = 3-hydroxy-L-kynurenine + NADP(+) + H2O [RHEA:20545]
Step 2 of 3: kynureninase (EC 3.7.1.3). Genes: LOC111142104 (A0A2Y9IQI4)
  3-hydroxy-L-kynurenine + H2O = 3-hydroxyanthranilate + L-alanine + H(+) [RHEA:25143]
  L-kynurenine + H2O = anthranilate + L-alanine + H(+) [RHEA:16813]
Step 3 of 3: 3-hydroxyanthranilate 3,4-dioxygenase (EC 1.13.11.6). Genes: LOC111155943 (A0A2Y9KG60)
  3-hydroxyanthranilate + O2 = (2Z,4Z)-2-amino-3-carboxymuconate 6-semialdehyde [RHEA:17953]

Sub-pathway: nicotinate D-ribonucleotide from quinolinate
Step 1 of 1: nicotinate-nucleotide diphosphorylase (carboxylating) (EC 2.4.2.19). Genes: LOC111162203 (A0A2Y9L7Y5)
  nicotinate beta-D-ribonucleotide + CO2 + diphosphate = quinolinate + 5-phospho-alpha-D-ribose 1-diphosphate + 2 H(+) [RHEA:12733]

Sub-pathway: deamido-NAD(+) from nicotinate D-ribonucleotide
Step 1 of 1: nicotinate-nucleotide adenylyltransferase (EC 2.7.7.18); nicotinamide-nucleotide adenylyltransferase (EC 2.7.7.1). Genes: LOC111150726 (A0A2Y9JTE8), LOC111154757 (A0A2Y9KA89), LOC111155102 (A0A2Y9KCL0)
  nicotinate beta-D-ribonucleotide + ATP + H(+) = deamido-NAD(+) + diphosphate [RHEA:22860]
  beta-nicotinamide D-ribonucleotide + ATP + H(+) = diphosphate + NAD(+) [RHEA:21360]

Sub-pathway: NAD(+) from deamido-NAD(+) (L-Gln route)
Step 1 of 1: NAD(+) synthase (glutamine-hydrolyzing) (EC 6.3.5.1). Genes: LOC111149593 (A0A2Y9JMV2)
  deamido-NAD(+) + L-glutamine + ATP + H2O = L-glutamate + AMP + diphosphate + NAD(+) + H(+) [RHEA:24384]
